Hydrolases: acting on carbon-nitrogen bonds, other than peptide bonds (EC 3.5) in the metabolic network rhea_METAC of Methanosarcina acetivorans (strain ATCC 35395 / DSM 2834 / JCM 12185 / C2A)

- glutaminase: L-glutamine + H2O <=> NH4(+) + L-glutamate [generic compartment 1]. Genes: carA or hisH or pdxT or purQ or pyrG. EC 3.5.1.2, 6.3.4.2, 6.3.5.5, 4.3.3.6
- S-adenosylhomocysteine deaminase: S-adenosyl-L-homocysteine + H(+) + H2O <=> S-inosyl-L-homocysteine + NH4(+) [generic compartment 1]. Genes: MA_RS06625. EC 3.5.4.28
- methenyltetrahydromethanopterin cyclohydrolase: 5-Formyl-5,6,7,8-tetrahydromethanopterin <=> 2 H(+) + 5,10-methenyl-5,6,7,8-tetrahydromethanopterin + H2O [generic compartment 1]. Genes: mch. EC 3.5.4.27
- S-methyl-5'-thioadenosine deaminase: S-methyl-5'-thioadenosine + H(+) + H2O <=> S-methyl-5'-thioinosine + NH4(+) [generic compartment 1]. Genes: MA_RS06625. EC 3.5.4.31
- 5'-deoxyadenosine deaminase: 5'-deoxyadenosine + H(+) + H2O <=> 5'-deoxyinosine + NH4(+) [generic compartment 1]. Genes: MA_RS06625. EC 3.5.4.41
- phosphoribosyl-AMP cyclohydrolase: 1-(5-phospho-beta-D-ribosyl)-5-[(5-phospho-beta-D-ribosylamino)methylideneamino]imidazole-4-carboxamide <=> 1-(5-phospho-beta-D-ribosyl)-5'-AMP + H2O [generic compartment 1]. Genes: hisI. EC 3.5.4.19
- adenine deaminase: adenine + H(+) + H2O <=> NH4(+) + hypoxanthine [generic compartment 1]. Genes: ade. EC 3.5.4.2
- protein-glutamine glutaminase: L-glutaminyl-[protein] + H2O <=> L-glutamyl-[protein] + NH4(+) [generic compartment 1]. Genes: cheB or cheB or MA_RS00050 or MA_RS16025. EC 3.5.1.44
- methenyltetrahydrofolate cyclohydrolase: (6R)-10-formyltetrahydrofolate + H(+) <=> (6R)-5,10-methenyltetrahydrofolate + H2O [generic compartment 1]. Genes: MA_RS18390. EC 3.5.4.9
- adenosine deaminase: inosine + NH4(+) <=> adenosine + H(+) + H2O [generic compartment 1]. Genes: MA_RS06625. EC 3.5.4.4
- GTP cyclohydrolase IV: GTP + H2O <=> diphosphate + 7,8-dihydroneopterin 2',3'-cyclic phosphate + H(+) + formate [generic compartment 1]. Genes: mptA. EC 3.5.4.39
- dihydroorotase: (S)-dihydroorotate + H2O <=> N-carbamoyl-L-aspartate + H(+) [generic compartment 1]. Genes: MA_RS04645. EC 3.5.2.3
